Gut microbiome atlas model msp_1145: Pyruvate metabolism
Organism: unclassified Lachnospiraceae (metagenomic species pangenome msp_1145)
12 reactions.
The model file names no subsystems; reactions are grouped by the subsystem or pathway that their identifiers have in BiGG, VMH, KEGG or MetaCyc, so a group may be only a fragment of its pathway.

1. (S)-Lactate:ferricytochrome-c 2-oxidoreductase, EC 1.1.2.3
   2 Cytochrome c3+ + L-Lactate => Pyruvate + 2 H+ + 2 Cytochrome c2+  (cytosol)

2. Acetyl-CoA:formate C-acetyltransferase, EC 2.3.1.54
   CoA + Pyruvate => Acetyl-CoA + Formate  (cytosol)

3. Acetyl-CoA:propanoate CoA-transferase, EC 2.8.3.1
   Acetyl-CoA + Propionate <=> Acetate + Propionyl-CoA  (cytosol)

4. (S)-Malate:NADP+ oxidoreductase(oxaloacetate-decarboxylating), EC 1.1.1.38, 1.1.1.39, 1.1.1.40, 4.1.1.3
   NAD + L-Malate <=> NADH + CO2 + Pyruvate  (cytosol)

5. (S)-Malate:NADP+ oxidoreductase(oxaloacetate-decarboxylating), EC 1.1.1.38, 1.1.1.39, 1.1.1.40, 4.1.1.3
   NADP + L-Malate <=> NADPH + CO2 + Pyruvate  (cytosol)

6. (R)-Lactate:NAD+ oxidoreductase, EC 1.1.1.28
   NADH + Pyruvate + H+ => NAD + D-Lactate  (cytosol)

7. ATP:pyruvate,orthophosphate phosphotransferase, EC 2.7.9.1
   PPi + AMP + Phosphoenolpyruvate => ATP + Phosphate + Pyruvate + H+  (cytosol)

8. Oxaloacetate carboxy-lyase, EC 4.1.1.3
   Oxaloacetate + H+ => CO2 + Pyruvate  (cytosol)

9. Acetyl adenylate:CoA ligase (AMP-forming), EC 6.2.1.1
   CoA + Acetyl adenylate => AMP + Acetyl-CoA  (cytosol)

10. Acetate:CoA ligase (AMP-forming), EC 6.2.1.1
   PPi + Acetyl adenylate => ATP + Acetate + H+  (cytosol)

11. S-(2-Hydroxyacyl)glutathione hydrolase, EC 3.1.2.6
   H2O + (R)-S-Lactoylglutathione => GSH + H+ + D-Lactate  (cytosol)

12. NTP:pyruvate O2-phosphotransferase, EC 2.7.1.40
   Phosphoenolpyruvate + NDP => Pyruvate + NTP  (cytosol)